Pathway: Nucleotide excision repair - Prevotella herbatica
KEGG pathway pher03420
Organism: Prevotella herbatica (Prokaryotes > Bacteria > Bacteroidota > Prevotella)
Genes are placed on KEGG's reference pathway by orthology. The organism may not use every step.
Class: Genetic Information Processing > Replication and repair

[Genes]
* mfd (prwr041_05350): transcription-repair-coupling factor [K03723; EC 5.6.2.4]
* prwr041_00010: UvrABC system protein A [K03701]
* prwr041_00570: UvrABC system protein A [K03701]
* uvrB (prwr041_22760): UvrABC system protein B [K03702]
* uvrC (prwr041_11320): UvrABC system protein C [K03703]
* prwr041_01150: DNA helicase [K03657; EC 5.6.2.4]
* prwr041_17450: DNA helicase [K03657; EC 5.6.2.4]
* prwr041_11270: DNA polymerase I [K02335; EC 2.7.7.7]
* ligA (prwr041_26020): DNA ligase [K01972; EC 6.5.1.2]
